One carbon pool by folate - Tessaracoccus aquimaris
KEGG pathway tes00670
Organism: Tessaracoccus aquimaris (Prokaryotes > Bacteria > Actinomycetota > Tessaracoccus)
Projected from a reference pathway through KEGG orthologs, so not all of it need apply to this organism.
Class: Metabolism > Metabolism of cofactors and vitamins

C1-unit interconversion, prokaryotes (module M00140, partly present)
(1) Tetrahydrofolate <=> 5,10-Methylenetetrahydrofolate. Reaction R00945. No gene is listed for this step.
(2) 5,10-Methylenetetrahydrofolate <=> 5,10-Methenyltetrahydrofolate. 5,10-Methylenetetrahydrofolate + NADP+ <=> 5,10-Methenyltetrahydrofolate + NADPH (R01220, EC 1.5.1.5). Catalysed by methylenetetrahydrofolate dehydrogenase (NADP+) / methenyltetrahydrofolate cyclohydrolase: BW730_09800.
(3) 5,10-Methenyltetrahydrofolate <=> 10-Formyltetrahydrofolate. 5,10-Methenyltetrahydrofolate + H2O <=> 10-Formyltetrahydrofolate + H+ (R01655, EC 3.5.4.9). Catalysed by methylenetetrahydrofolate dehydrogenase (NADP+) / methenyltetrahydrofolate cyclohydrolase: BW730_09800.
(4) 10-Formyltetrahydrofolate <=> Tetrahydrofolate. Tetrahydrofolate + Formate + ATP <=> ADP + Orthophosphate + 10-Formyltetrahydrofolate (R00943, EC 6.3.4.3). Catalysed by formate--tetrahydrofolate ligase: BW730_13240.

Further reactions
  L-Methionine => S-Adenosyl-L-methionine. Orthophosphate + Diphosphate + S-Adenosyl-L-methionine <=> ATP + L-Methionine + H2O (R00177, EC 2.5.1.6). Catalysed by S-adenosylmethionine synthetase: BW730_05980.
  5-Methyltetrahydrofolate <=> Tetrahydrofolate. 5-Methyltetrahydrofolate + L-Homocysteine <=> Tetrahydrofolate + L-Methionine (R00946, EC 2.1.1.13). Catalysed by 5-methyltetrahydrofolate--homocysteine methyltransferase: BW730_05915.
  5,10-Methylenetetrahydrofolate <=> Dihydrofolate. dUMP + 5,10-Methylenetetrahydrofolate <=> Dihydrofolate + dTMP (R02101, EC 2.1.1.45). Catalysed by thymidylate synthase: BW730_09260.
  Dihydrofolate <=> Tetrahydrofolate. Tetrahydrofolate + NAD+ <=> Dihydrofolate + NADH + H+ (R00936, EC 1.5.1.3). Catalysed by dihydrofolate reductase: BW730_01485.
  Dihydrofolate <=> Tetrahydrofolate. Tetrahydrofolate + NADP+ <=> Dihydrofolate + NADPH + H+ (R00939, EC 1.5.1.3). Catalysed by dihydrofolate reductase: BW730_01485.
  Folinic acid => 5,10-Methenyltetrahydrofolate. ATP + Folinic acid + H+ <=> ADP + Orthophosphate + 5,10-Methenyltetrahydrofolate (R02301, EC 6.3.3.2). Catalysed by 5-formyltetrahydrofolate cyclo-ligase: BW730_11490.
  5,10-Methenyltetrahydrofolate => Tetrahydrofolate. 5'-Phosphoribosylglycinamide + 5,10-Methenyltetrahydrofolate + H2O <=> 5'-Phosphoribosyl-N-formylglycinamide + Tetrahydrofolate (R04326, EC 2.1.2.2). Catalysed by phosphoribosylglycinamide formyltransferase 1: BW730_09810.
  10-Formyltetrahydrofolate => Tetrahydrofolate. 10-Formyltetrahydrofolate + H2O <=> Formate + Tetrahydrofolate (R00944, EC 3.5.1.10). Catalysed by formyltetrahydrofolate deformylase: purU (BW730_09730).
  10-Formyltetrahydrofolate <=> Tetrahydrofolate. 10-Formyltetrahydrofolate + 5'-Phosphoribosylglycinamide <=> Tetrahydrofolate + 5'-Phosphoribosyl-N-formylglycinamide (R04325, EC 2.1.2.2). Catalysed by phosphoribosylglycinamide formyltransferase 1: BW730_09810.
  10-Formyltetrahydrofolate <=> Tetrahydrofolate. 10-Formyltetrahydrofolate + 1-(5'-Phosphoribosyl)-5-amino-4-imidazolecarboxamide <=> Tetrahydrofolate + 1-(5'-Phosphoribosyl)-5-formamido-4-imidazolecarboxamide (R04560, EC 2.1.2.3). Catalysed by phosphoribosylaminoimidazolecarboxamide formyltransferase / IMP cyclohydrolase: BW730_09805.
  Folate => Tetrahydrofolate. Tetrahydrofolate + 2 NAD+ <=> Folate + 2 NADH + 2 H+ (R00937, EC 1.5.1.3). Catalysed by dihydrofolate reductase: BW730_01485.
  Folate => Tetrahydrofolate. Tetrahydrofolate + 2 NADP+ <=> Folate + 2 NADPH + 2 H+ (R00940, EC 1.5.1.3). Catalysed by dihydrofolate reductase: BW730_01485.
  Folate <=> Dihydrofolate. Dihydrofolate + NAD+ <=> Folate + NADH + H+ (R02235, EC 1.5.1.3). Catalysed by dihydrofolate reductase: BW730_01485.
  Folate <=> Dihydrofolate. Dihydrofolate + NADP+ <=> Folate + NADPH + H+ (R02236, EC 1.5.1.3). Catalysed by dihydrofolate reductase: BW730_01485.

Other genes on the map
  BW730_07665: glycine dehydrogenase (aminomethyl-transferring) [K00281; EC 1.4.4.2]
  BW730_05425: dihydrolipoyl dehydrogenase [K00382; EC 1.8.1.4]
  BW730_08370: dihydrolipoyl dehydrogenase [K00382; EC 1.8.1.4]
  BW730_12040: dihydrolipoyl dehydrogenase [K00382; EC 1.8.1.4]
  BW730_07660: glycine cleavage system protein H [K02437]
